Lipoprotein biosynthesis (diacylglyceryl transfer) in Peptacetobacter hiranonis DSM 13275

Class: Protein modification. Proteins placed by automatic annotation (unreviewed entries).

Member: phosphatidylglycerol--prolipoprotein diacylglyceryl transferase (EC 2.5.1.145). Genes: lgt (CLOHIR_01046, B6FYU2)
  L-cysteinyl-[prolipoprotein] + a 1,2-diacyl-sn-glycero-3-phospho-(1'-sn-glycerol) = an S-1,2-diacyl-sn-glyceryl-L-cysteinyl-[prolipoprotein] + sn-glycerol 1-phosphate + H(+) [RHEA:56712]
